D-ribose degradation in Halostagnicola kamekurae

Class: Carbohydrate metabolism. Proteins placed by automatic annotation (unreviewed entries).

Sub-pathway: D-ribose 5-phosphate from beta-D-ribopyranose
Step 2 of 2: ribokinase (EC 2.7.1.15). Genes: rbsK (SAMN04488556_2885, A0A1I6SSQ9)
  D-ribose + ATP = D-ribose 5-phosphate + ADP + H(+) [RHEA:13697]
